A KEGG organism pathway
Organism: Paenibacillus baekrokdamisoli (Prokaryotes > Bacteria > Bacilli > Paenibacillus)
Derived from the reference map by orthology, which does not show that the pathway is active here.

Reaction sequence 1:
1. 5-Phospho-alpha-D-ribose 1-diphosphate + L-Glutamine => 5-Phosphoribosylamine. 5-Phosphoribosylamine + Diphosphate + L-Glutamate <=> L-Glutamine + 5-Phospho-alpha-D-ribose 1-diphosphate + H2O (R01072, EC 2.4.2.14). Catalysed by amidophosphoribosyltransferase: purF (Back11_39960).
2. 5-Phosphoribosylamine => 5'-Phosphoribosylglycinamide. ATP + 5-Phosphoribosylamine + Glycine <=> ADP + Orthophosphate + 5'-Phosphoribosylglycinamide (R04144, EC 6.3.4.13). Catalysed by phosphoribosylamine---glycine ligase: purD (Back11_39920).
3. 5'-Phosphoribosylglycinamide => 5'-Phosphoribosyl-N-formylglycinamide. 10-Formyltetrahydrofolate + 5'-Phosphoribosylglycinamide <=> Tetrahydrofolate + 5'-Phosphoribosyl-N-formylglycinamide (R04325, EC 2.1.2.2). Catalysed by phosphoribosylglycinamide formyltransferase 1: purN (Back11_39940). Alternatively: Formate + ATP + 5'-Phosphoribosylglycinamide <=> ADP + Orthophosphate + 5'-Phosphoribosyl-N-formylglycinamide (R06974, EC 6.3.1.21). Catalysed by phosphoribosylglycinamide formyltransferase 2: purT (Back11_10280).
4. 5'-Phosphoribosyl-N-formylglycinamide => 2-(Formamido)-N1-(5'-phosphoribosyl)acetamidine. ATP + 5'-Phosphoribosyl-N-formylglycinamide + L-Glutamine + H2O <=> ADP + Orthophosphate + 2-(Formamido)-N1-(5'-phosphoribosyl)acetamidine + L-Glutamate (R04463, EC 6.3.5.3). Catalysed by phosphoribosylformylglycinamidine synthase subunit PurS: purS (Back11_39990); phosphoribosylformylglycinamidine synthase subunit PurQ / glutaminase: purQ (Back11_39980); phosphoribosylformylglycinamidine synthase subunit PurL: purL (Back11_39970).
5. 2-(Formamido)-N1-(5'-phosphoribosyl)acetamidine => Aminoimidazole ribotide. ATP + 2-(Formamido)-N1-(5'-phosphoribosyl)acetamidine <=> ADP + Orthophosphate + Aminoimidazole ribotide (R04208, EC 6.3.3.1). Catalysed by phosphoribosylformylglycinamidine cyclo-ligase: purM (Back11_39950).
6. Aminoimidazole ribotide => 5-Carboxyamino-1-(5-phospho-D-ribosyl)imidazole. ATP + Aminoimidazole ribotide + HCO3- <=> ADP + Orthophosphate + 5-Carboxyamino-1-(5-phospho-D-ribosyl)imidazole (R07404, EC 6.3.4.18). Catalysed by 5-(carboxyamino)imidazole ribonucleotide synthase: purK (Back11_40020).
7. 5-Carboxyamino-1-(5-phospho-D-ribosyl)imidazole <=> 1-(5-Phospho-D-ribosyl)-5-amino-4-imidazolecarboxylate (R07405, EC 5.4.99.18). Catalysed by 5-(carboxyamino)imidazole ribonucleotide mutase: purE (Back11_40030).
8. 1-(5-Phospho-D-ribosyl)-5-amino-4-imidazolecarboxylate <=> 1-(5'-Phosphoribosyl)-5-amino-4-(N-succinocarboxamide)-imidazole. ATP + 1-(5-Phospho-D-ribosyl)-5-amino-4-imidazolecarboxylate + L-Aspartate <=> ADP + Orthophosphate + 1-(5'-Phosphoribosyl)-5-amino-4-(N-succinocarboxamide)-imidazole (R04591, EC 6.3.2.6). Catalysed by phosphoribosylaminoimidazole-succinocarboxamide synthase: purC (Back11_40000).
9. 1-(5'-Phosphoribosyl)-5-amino-4-(N-succinocarboxamide)-imidazole <=> 1-(5'-Phosphoribosyl)-5-amino-4-imidazolecarboxamide. 1-(5'-Phosphoribosyl)-5-amino-4-(N-succinocarboxamide)-imidazole <=> Fumarate + 1-(5'-Phosphoribosyl)-5-amino-4-imidazolecarboxamide (R04559, EC 4.3.2.2). Catalysed by adenylosuccinate lyase: purB (Back11_40010).
10. 1-(5'-Phosphoribosyl)-5-amino-4-imidazolecarboxamide => 1-(5'-Phosphoribosyl)-5-formamido-4-imidazolecarboxamide. 10-Formyltetrahydrofolate + 1-(5'-Phosphoribosyl)-5-amino-4-imidazolecarboxamide <=> Tetrahydrofolate + 1-(5'-Phosphoribosyl)-5-formamido-4-imidazolecarboxamide (R04560, EC 2.1.2.3). Catalysed by phosphoribosylaminoimidazolecarboxamide formyltransferase / IMP cyclohydrolase: purH (Back11_39930).
11. 1-(5'-Phosphoribosyl)-5-formamido-4-imidazolecarboxamide <=> IMP. IMP + H2O <=> 1-(5'-Phosphoribosyl)-5-formamido-4-imidazolecarboxamide (R01127, EC 3.5.4.10). Catalysed by phosphoribosylaminoimidazolecarboxamide formyltransferase / IMP cyclohydrolase: purH; IMP cyclohydrolase: Back11_43140.

Reaction sequence 2:
1. IMP => Xanthosine 5'-phosphate. IMP + NAD+ + H2O <=> Xanthosine 5'-phosphate + NADH + H+ (R01130, EC 1.1.1.205). Catalysed by IMP dehydrogenase: guaB_1 (Back11_46520), guaB_2 (Back11_61410).
2. Xanthosine 5'-phosphate => GMP. ATP + Xanthosine 5'-phosphate + Ammonia <=> AMP + Diphosphate + GMP (R01230, EC 6.3.5.2). Catalysed by GMP synthase (glutamine-hydrolysing): guaA (Back11_40070). Alternatively: ATP + Xanthosine 5'-phosphate + L-Glutamine + H2O <=> AMP + Diphosphate + GMP + L-Glutamate (R01231, EC 6.3.5.2). Catalysed by GMP synthase (glutamine-hydrolysing): guaA.
3. GMP <=> GDP. ATP + GMP <=> ADP + GDP (R00332, EC 2.7.4.8). Catalysed by guanylate kinase: gmk_1 (Back11_09850), Back11_40470, gmk_2 (Back11_41960), gmk_3 (Back11_47690).
4. GDP <=> GTP. ATP + GDP <=> ADP + GTP (R00330, EC 2.7.4.6). Catalysed by nucleoside-diphosphate kinase: ndk_1 (Back11_23360), ndk_2 (Back11_61110).

Reaction sequence 3:
1. IMP => N6-(1,2-Dicarboxyethyl)-AMP. GTP + IMP + L-Aspartate <=> GDP + Orthophosphate + N6-(1,2-Dicarboxyethyl)-AMP (R01135, EC 6.3.4.4). Catalysed by adenylosuccinate synthase: purA_1 (Back11_00390), purA_2 (Back11_47570).
2. N6-(1,2-Dicarboxyethyl)-AMP => AMP. N6-(1,2-Dicarboxyethyl)-AMP <=> Fumarate + AMP (R01083, EC 4.3.2.2). Catalysed by adenylosuccinate lyase: purB.
3. AMP <=> ADP. ATP + AMP <=> 2 ADP (R00127, EC 2.7.4.3). Catalysed by adenylate kinase: adk (Back11_53630).
4. ADP <=> ATP. ATP + NDP <=> ADP + Nucleoside triphosphate (R00331, EC 2.7.4.6). Catalysed by nucleoside-diphosphate kinase: ndk_1, ndk_2.

Reaction sequence 4:
1. ADP => dADP. dADP + Thioredoxin disulfide + H2O <=> Thioredoxin + ADP (R02017, EC 1.17.4.1). Catalysed by ribonucleoside-diphosphate reductase alpha chain: Back11_08140, nrdE (Back11_62550); ribonucleoside-diphosphate reductase beta chain: nrdF (Back11_62540).
2. dADP <=> dATP. ATP + dADP <=> ADP + dATP (R01137, EC 2.7.4.6). Catalysed by nucleoside-diphosphate kinase: ndk_1, ndk_2.
3. New starting compound: GDP => dGDP. dGDP + Thioredoxin disulfide + H2O <=> GDP + Thioredoxin (R02019, EC 1.17.4.1). Catalysed by ribonucleoside-diphosphate reductase alpha chain: Back11_08140, nrdE; ribonucleoside-diphosphate reductase beta chain: nrdF.
4. dGDP <=> dGTP. ATP + dGDP <=> ADP + dGTP (R01857, EC 2.7.4.6). Catalysed by nucleoside-diphosphate kinase: ndk_1, ndk_2.
5. New starting compound: CDP => dCDP. dCDP + Thioredoxin disulfide + H2O <=> Thioredoxin + CDP (R02024, EC 1.17.4.1). Catalysed by ribonucleoside-diphosphate reductase alpha chain: Back11_08140, nrdE; ribonucleoside-diphosphate reductase beta chain: nrdF.
6. dCDP => dCTP. ATP + dCDP <=> ADP + dCTP (R02326, EC 2.7.4.6). Catalysed by nucleoside-diphosphate kinase: ndk_1, ndk_2.
7. New starting compound: UDP => dUDP. dUDP + Thioredoxin disulfide + H2O <=> Thioredoxin + UDP (R02018, EC 1.17.4.1). Catalysed by ribonucleoside-diphosphate reductase alpha chain: Back11_08140, nrdE; ribonucleoside-diphosphate reductase beta chain: nrdF.
8. dUDP => dUTP. ATP + dUDP <=> ADP + dUTP (R02331, EC 2.7.4.6). Catalysed by nucleoside-diphosphate kinase: ndk_1, ndk_2.

Reaction sequence 5 (genes listed for only part of it):
1. AMP => IMP. Reaction R00181. No gene is listed for this step.
2. IMP => Inosine. IMP + H2O <=> Inosine + Orthophosphate (R01126, EC 3.1.3.5). Catalysed by 5'-nucleotidase: Back11_28600; 2',3'-cyclic-nucleotide 2'-phosphodiesterase / 3'-nucleotidase / 5'-nucleotidase: Back11_43430.
3. From the substrate of step 1: AMP => Adenosine. AMP + H2O <=> Adenosine + Orthophosphate (R00183, EC 3.1.3.5). Catalysed by 5'-nucleotidase: Back11_28600; 2',3'-cyclic-nucleotide 2'-phosphodiesterase / 3'-nucleotidase / 5'-nucleotidase: Back11_43430.
4. Adenosine => Inosine. Adenosine + H2O <=> Inosine + Ammonia (R01560, EC 3.5.4.4). Catalysed by adenosine deaminase: Back11_50480; purine-nucleoside/S-methyl-5'-thioadenosine phosphorylase / adenosine deaminase: Back11_25490.
5. Inosine <=> Hypoxanthine. Inosine + Orthophosphate <=> Hypoxanthine + alpha-D-Ribose 1-phosphate (R01863, EC 2.4.2.1). Catalysed by purine-nucleoside phosphorylase: deoD_1 (Back11_01930), deoD_3 (Back11_24080); purine-nucleoside phosphorylase: deoD_2 (Back11_13500); purine-nucleoside/S-methyl-5'-thioadenosine phosphorylase / adenosine deaminase: Back11_25490; purine/pyrimidine-nucleoside phosphorylase: Back11_61290.
6. Hypoxanthine => Xanthine. Reaction R01768 or R01769. No gene is listed for this step.
7. Xanthine => Urate. Reaction R02103 or R02107. No gene is listed for this step.

Reaction sequence 6 (genes listed for only part of it):
1. GMP => Guanosine. GMP + H2O <=> Guanosine + Orthophosphate (R01227, EC 3.1.3.5). Catalysed by 5'-nucleotidase: Back11_28600; 2',3'-cyclic-nucleotide 2'-phosphodiesterase / 3'-nucleotidase / 5'-nucleotidase: Back11_43430.
2. Guanosine <=> Guanine. Guanosine + Orthophosphate <=> Guanine + alpha-D-Ribose 1-phosphate (R02147, EC 2.4.2.1). Catalysed by purine-nucleoside phosphorylase: deoD_1, deoD_3; purine-nucleoside phosphorylase: deoD_2; purine-nucleoside/S-methyl-5'-thioadenosine phosphorylase / adenosine deaminase: Back11_25490; purine/pyrimidine-nucleoside phosphorylase: Back11_61290.
3. Guanine => Xanthine. Reaction R01676. No gene is listed for this step.
4. Xanthine => Urate. Reaction R02103 or R02107. No gene is listed for this step.

Further reactions:
* 5-Hydroxy-2-oxo-4-ureido-2,5-dihydro-1H-imidazole-5-carboxylate => (S)-Allantoin. 5-Hydroxy-2-oxo-4-ureido-2,5-dihydro-1H-imidazole-5-carboxylate <=> (S)-Allantoin + CO2 (R06604, EC 4.1.1.97). Catalysed by 2-oxo-4-hydroxy-4-carboxy-5-ureidoimidazoline decarboxylase: Back11_13000.
* D-Ribose 5-phosphate => 5-Phospho-alpha-D-ribose 1-diphosphate. ATP + D-Ribose 5-phosphate <=> AMP + 5-Phospho-alpha-D-ribose 1-diphosphate (R01049, EC 2.7.6.1). Catalysed by ribose-phosphate pyrophosphokinase: prs_1 (Back11_19030), prs_2 (Back11_44840).
* 1-(5'-Phosphoribosyl)-5-amino-4-imidazolecarboxamide <=> 5-Amino-4-imidazolecarboxyamide. 1-(5'-Phosphoribosyl)-5-amino-4-imidazolecarboxamide + Diphosphate <=> 5-Amino-4-imidazolecarboxyamide + 5-Phospho-alpha-D-ribose 1-diphosphate (R04378, EC 2.4.2.7). Catalysed by adenine phosphoribosyltransferase: apt (Back11_06380).
* Hypoxanthine => IMP. IMP + Diphosphate <=> Hypoxanthine + 5-Phospho-alpha-D-ribose 1-diphosphate (R01132, EC 2.4.2.8). Catalysed by hypoxanthine phosphoribosyltransferase: Back11_46720.
* Adenine <=> Deoxyadenosine. Deoxyadenosine + Orthophosphate <=> Adenine + 2-Deoxy-D-ribose 1-phosphate (R02557, EC 2.4.2.1). Catalysed by purine-nucleoside phosphorylase: deoD_1, deoD_3; purine-nucleoside phosphorylase: deoD_2.
* dAMP <=> dADP. ATP + dAMP <=> ADP + dADP (R01547, EC 2.7.4.3). Catalysed by adenylate kinase: adk.
* dAMP <=> Deoxyadenosine. dAMP + H2O <=> Deoxyadenosine + Orthophosphate (R02088, EC 3.1.3.5, 3.1.3.89). Catalysed by 5'-nucleotidase: Back11_28600; 2',3'-cyclic-nucleotide 2'-phosphodiesterase / 3'-nucleotidase / 5'-nucleotidase: Back11_43430; 5'-deoxynucleotidase: Back11_00820.
* Deoxyadenosine => Deoxyinosine. Deoxyadenosine + H2O <=> Deoxyinosine + Ammonia (R02556, EC 3.5.4.4). Catalysed by adenosine deaminase: Back11_50480.
* Deoxyinosine <=> Hypoxanthine. Deoxyinosine + Orthophosphate <=> Hypoxanthine + 2-Deoxy-D-ribose 1-phosphate (R02748, EC 2.4.2.1). Catalysed by purine-nucleoside phosphorylase: deoD_1, deoD_3; purine-nucleoside phosphorylase: deoD_2.
* AMP <=> Adenine. AMP + Diphosphate <=> Adenine + 5-Phospho-alpha-D-ribose 1-diphosphate (R00190, EC 2.4.2.7). Catalysed by adenine phosphoribosyltransferase: apt.
* Adenosine <=> Adenine. Adenosine + Orthophosphate <=> Adenine + alpha-D-Ribose 1-phosphate (R01561, EC 2.4.2.1). Catalysed by purine-nucleoside phosphorylase: deoD_1, deoD_3; purine-nucleoside phosphorylase: deoD_2; purine-nucleoside/S-methyl-5'-thioadenosine phosphorylase / adenosine deaminase: Back11_25490; purine/pyrimidine-nucleoside phosphorylase: Back11_61290.
* Xanthine => Xanthosine 5'-phosphate. Xanthosine 5'-phosphate + Diphosphate <=> Xanthine + 5-Phospho-alpha-D-ribose 1-diphosphate (R02142, EC 2.4.2.22, 2.4.2.8). Catalysed by hypoxanthine phosphoribosyltransferase: Back11_46720; xanthine phosphoribosyltransferase: xpt_1 (Back11_07150), xpt_2 (Back11_35700).
* Xanthosine 5'-phosphate => Xanthosine. Xanthosine 5'-phosphate + H2O <=> Xanthosine + Orthophosphate (R02719, EC 3.1.3.5). Catalysed by 5'-nucleotidase: Back11_28600; 2',3'-cyclic-nucleotide 2'-phosphodiesterase / 3'-nucleotidase / 5'-nucleotidase: Back11_43430.
* Xanthosine <=> Xanthine. Xanthosine + Orthophosphate <=> Xanthine + alpha-D-Ribose 1-phosphate (R02297, EC 2.4.2.1). Catalysed by purine-nucleoside phosphorylase: deoD_1, deoD_3; purine-nucleoside phosphorylase: deoD_2; purine/pyrimidine-nucleoside phosphorylase: Back11_61290.
* ATP => ADP. ATP + H2O <=> ADP + Orthophosphate (R00086, EC 3.6.1.15). Catalysed by nucleoside-triphosphatase: Back11_19550.
* ATP => 3',5'-Cyclic AMP. ATP <=> 3',5'-Cyclic AMP + Diphosphate (R00089, EC 4.6.1.1). Catalysed by adenylate cyclase: Back11_06760, Back11_36320.
* 3',5'-Cyclic AMP => AMP. 3',5'-Cyclic AMP + H2O <=> AMP (R00191, EC 3.1.4.53). Catalysed by 3',5'-cyclic-AMP phosphodiesterase: Back11_08640, Back11_56250.
* Guanine => GMP. GMP + Diphosphate <=> Guanine + 5-Phospho-alpha-D-ribose 1-diphosphate (R01229, EC 2.4.2.22, 2.4.2.8). Catalysed by hypoxanthine phosphoribosyltransferase: Back11_46720; xanthine phosphoribosyltransferase: xpt_1, xpt_2.
* dGTP => dGMP. dGTP + H2O <=> dGMP + Diphosphate (R01855, EC 3.6.1.-). Catalysed by XTP/dITP diphosphohydrolase: Back11_05190.
* dGMP <=> Deoxyguanosine. dGMP + H2O <=> Deoxyguanosine + Orthophosphate (R01968, EC 3.1.3.5, 3.1.3.89). Catalysed by 5'-nucleotidase: Back11_28600; 2',3'-cyclic-nucleotide 2'-phosphodiesterase / 3'-nucleotidase / 5'-nucleotidase: Back11_43430; 5'-deoxynucleotidase: Back11_00820.
* dGMP <=> dGDP. ATP + dGMP <=> ADP + dGDP (R02090, EC 2.7.4.8). Catalysed by guanylate kinase: gmk_1, Back11_40470, gmk_2, gmk_3.
* N6-Succino-2-amino-2'-deoxyadenylate => dZMP. N6-Succino-2-amino-2'-deoxyadenylate <=> dZMP + Fumarate (R12851, EC 4.3.2.2). Catalysed by adenylosuccinate lyase: purB.
* dZMP => dZDP. dZMP + ATP <=> dZDP + ADP (R12852, EC 2.7.4.8). Catalysed by guanylate kinase: gmk_1, Back11_40470, gmk_2, gmk_3.
* dZDP => dZTP. dZDP + ATP <=> dZTP + ADP (R12853, EC 2.7.4.6). Catalysed by nucleoside-diphosphate kinase: ndk_1, ndk_2.
* Deoxyguanosine <=> Guanine. Deoxyguanosine + Orthophosphate <=> Guanine + 2-Deoxy-D-ribose 1-phosphate (R01969, EC 2.4.2.1). Catalysed by purine-nucleoside phosphorylase: deoD_1, deoD_3; purine-nucleoside phosphorylase: deoD_2.
* dGTP => Deoxyguanosine. dGTP + H2O <=> Deoxyguanosine + Triphosphate (R01856, EC 3.1.5.1). Catalysed by dGTPase: Back11_21080, Back11_47700.
* GTP => Guanosine 3'-diphosphate 5'-triphosphate. ATP + GTP <=> AMP + Guanosine 3'-diphosphate 5'-triphosphate (R00429, EC 2.7.6.5). Catalysed by GTP diphosphokinase / guanosine-3',5'-bis(diphosphate) 3'-diphosphatase: relA (Back11_06390); GTP pyrophosphokinase: ywaC (Back11_02730), Back11_06810.
* Guanosine 3'-diphosphate 5'-triphosphate <=> Guanosine 3',5'-bis(diphosphate). Guanosine 3'-diphosphate 5'-triphosphate + H2O <=> Guanosine 3',5'-bis(diphosphate) + Orthophosphate (R03409, EC 3.6.1.11, 3.6.1.40). Catalysed by exopolyphosphatase / guanosine-5'-triphosphate,3'-diphosphate pyrophosphatase: Back11_28220.
* Guanosine 3',5'-bis(diphosphate) <=> GDP. Guanosine 3',5'-bis(diphosphate) + H2O <=> GDP + Diphosphate (R00336, EC 3.1.7.2). Catalysed by GTP diphosphokinase / guanosine-3',5'-bis(diphosphate) 3'-diphosphatase: relA.
* GTP => 3',5'-Cyclic GMP. GTP <=> 3',5'-Cyclic GMP + Diphosphate (R00434, EC 4.6.1.1). Catalysed by adenylate cyclase: Back11_06760, Back11_36320.
* IDP <=> ITP. ATP + IDP <=> ADP + ITP (R00722, EC 2.7.4.6). Catalysed by nucleoside-diphosphate kinase: ndk_1, ndk_2.
* ITP => IMP. ITP + H2O <=> IMP + Diphosphate (R00720, EC 3.6.1.66). Catalysed by XTP/dITP diphosphohydrolase: Back11_05190.
* ADP-ribose => D-Ribose 5-phosphate. ADP-ribose + H2O <=> AMP + D-Ribose 5-phosphate (R01054, EC 3.6.1.13, 3.6.1.-). Catalysed by ADP-ribose diphosphatase: Back11_24160.
* alpha-D-Ribose 1-phosphate <=> D-Ribose 5-phosphate (R01057, EC 5.4.2.2, 5.4.2.7). Catalysed by phosphoglucomutase: manB (Back11_52290); phosphopentomutase: deoB (Back11_13490).
* XTP => Xanthosine 5'-phosphate. XTP + H2O <=> Xanthosine 5'-phosphate + Diphosphate (R02720, EC 3.6.1.66). Catalysed by XTP/dITP diphosphohydrolase: Back11_05190.
* dIDP <=> dITP. ATP + dIDP <=> ADP + dITP (R03530, EC 2.7.4.6). Catalysed by nucleoside-diphosphate kinase: ndk_1, ndk_2.
* dITP => 2'-Deoxyinosine 5'-phosphate. dITP + H2O <=> 2'-Deoxyinosine 5'-phosphate + Diphosphate (R03531, EC 3.6.1.66). Catalysed by XTP/dITP diphosphohydrolase: Back11_05190.
* 2',3'-Cyclic AMP => 3'-AMP. 2',3'-Cyclic AMP + H2O <=> 3'-AMP (R03537, EC 3.1.4.16). Catalysed by 2',3'-cyclic-nucleotide 2'-phosphodiesterase / 3'-nucleotidase / 5'-nucleotidase: Back11_43430; 2',3'-cyclic-nucleotide 2'-phosphodiesterase: ymdB (Back11_21400).
* 3'-AMP => Adenosine. 3'-AMP + H2O <=> Adenosine + Orthophosphate (R01562, EC 3.1.3.6). Catalysed by 2',3'-cyclic-nucleotide 2'-phosphodiesterase / 3'-nucleotidase / 5'-nucleotidase: Back11_43430.
* 2',3'-Cyclic GMP => Guanosine 3'-phosphate. 2',3'-Cyclic GMP + H2O <=> Guanosine 3'-phosphate (R05135, EC 3.1.4.16). Catalysed by 2',3'-cyclic-nucleotide 2'-phosphodiesterase / 3'-nucleotidase / 5'-nucleotidase: Back11_43430; 2',3'-cyclic-nucleotide 2'-phosphodiesterase: ymdB.
* Guanosine 3'-phosphate => Guanosine. Guanosine 3'-phosphate + H2O <=> Guanosine + Orthophosphate (R02148, EC 3.1.3.6). Catalysed by 2',3'-cyclic-nucleotide 2'-phosphodiesterase / 3'-nucleotidase / 5'-nucleotidase: Back11_43430.
* Sulfate => Adenylyl sulfate. ATP + Sulfate <=> Diphosphate + Adenylyl sulfate (R00529, EC 2.7.7.4). Catalysed by sulfate adenylyltransferase: sat (Back11_53750).
* Adenylyl sulfate => 3'-Phosphoadenylyl sulfate. ATP + Adenylyl sulfate <=> ADP + 3'-Phosphoadenylyl sulfate (R00509, EC 2.7.1.25). Catalysed by adenylylsulfate kinase: cysC_1 (Back11_18960), cysC_2 (Back11_46280).

Name of this pathway: Purine metabolism - Paenibacillus baekrokdamisoli
KEGG pathway pbk00230
Class: Metabolism > Nucleotide metabolism

Modules complete in this genome:
* De novo purine biosynthesis, PRPP + glutamine => IMP (M00048)
* Adenine ribonucleotide biosynthesis, IMP => ADP,ATP (M00049)
* Guanine ribonucleotide biosynthesis, IMP => GDP,GTP (M00050)
* Deoxyribonucleotide biosynthesis, ADP/GDP/CDP/UDP => dATP/dGTP/dCTP/dUTP (M00053)
* PRPP biosynthesis, ribose-5P => PRPP (M00005)
